Molybdopterin biosynthesis in Aeoliella mucimassa Pan181

Genome GCF_007748035.1 (Planctomycetota); 7 of 12 orthologous groups present.

- MoaA, GTP 3',8-cyclase MoaA (COG2896; EC 4.1.99.22): Pan181_RS15780 (WP_231943613.1, 290 aa), Pan181_RS26610 (WP_231943612.1, 45 aa)
  GTP + AH2 + S-adenosyl-L-methionine = (8S)-3',8-cyclo-7,8-dihydroguanosine 5'-triphosphate + 5'-deoxyadenosine + L-methionine + A + H(+)
- MoaC, Molybdenum cofactor biosynthesis enzyme MoaC (COG0315; EC 4.6.1.17): Pan181_RS17410 (WP_145248587.1, 162 aa)
  (8S)-3',8-cyclo-7,8-dihydroguanosine 5'-triphosphate = cyclic pyranopterin phosphate + diphosphate
- MoaE, Molybdopterin synthase catalytic subunit MoaE (COG0314; EC 2.8.1.12): Pan181_RS15785 (WP_145248007.1, 146 aa)
  2 [molybdopterin-synthase sulfur-carrier protein]-C-terminal-Gly-aminoethanethioate + cyclic pyranopterin phosphate + H2O = molybdopterin + 2 [molybdopterin-synthase sulfur-carrier protein]-C-terminal Gly-Gly + 2 H(+)
- MoaD, Molybdopterin synthase sulfur carrier subunit MoaD (COG1977; EC 2.8.1.12): Pan181_RS15820 (WP_145248015.1, 81 aa)
  2 [molybdopterin-synthase sulfur-carrier protein]-C-terminal-Gly-aminoethanethioate + cyclic pyranopterin phosphate + H2O = molybdopterin + 2 [molybdopterin-synthase sulfur-carrier protein]-C-terminal Gly-Gly + 2 H(+)
- ThiF, Molybdopterin biosynthesis adenylyltransferase (COG0476; EC 2.7.7.80): Pan181_RS20140 (WP_145249489.1, 344 aa)
  [molybdopterin-synthase sulfur-carrier protein]-C-terminal Gly-Gly + ATP + H(+) = [molybdopterin-synthase sulfur-carrier protein]-C-terminal Gly-Gly-AMP + diphosphate
- MoeA, Molybdopterin Mo-transferase (COG0303; EC 2.10.1.1): Pan181_RS01695 (WP_145245191.1, 404 aa)
  adenylyl-molybdopterin + molybdate = Mo-molybdopterin + AMP + H(+)
- MoaB, Molybdopterin adenylyltransferase MoaB/MogA (COG0521; EC 2.7.7.75): Pan181_RS15870 (WP_145248035.1, 168 aa)
  molybdopterin + ATP + H(+) = adenylyl-molybdopterin + diphosphate
Not found in this genome: ModA (COG0725), ModB (COG4149), ModC (COG4148), MobA (COG0746), MobB (COG1763)
